Selenocysteinyl-tRNA(Sec) biosynthesis in Calidris pygmaea

Class: Aminoacyl-tRNA biosynthesis. Proteins placed by automatic annotation (unreviewed entries).

Sub-pathway: selenocysteinyl-tRNA(Sec) from L-seryl-tRNA(Sec) (archaeal/eukaryal route)
Step 2 of 2: O-phospho-L-seryl-tRNA(Sec):L-selenocysteinyl-tRNA synthase (EC 2.9.1.2). Genes: ENSCPGG00000005374.1 (A0A8C3JLK7)
  O-phospho-L-seryl-tRNA(Sec) + selenophosphate + H2O = L-selenocysteinyl-tRNA(Sec) + 2 phosphate [RHEA:25041]
